A KEGG organism pathway
Organism: Levilactobacillus namurensis (Prokaryotes > Bacteria > Bacilli > Levilactobacillus)
Derived from the reference map by orthology, which does not show that the pathway is active here.

Reactions
- 2-Phenylacetamide => Phenylacetic acid. 2-Phenylacetamide + H2O <=> Phenylacetic acid + Ammonia (R02540, EC 3.5.1.4). Catalysed by amidase: RIN67_07850.
- Phenylethyl alcohol <=> Phenylacetaldehyde. Phenylethyl alcohol + NAD+ <=> Phenylacetaldehyde + NADH + H+ (R02611, EC 1.1.1.90). Catalysed by aryl-alcohol dehydrogenase: RIN67_00580, RIN67_06520.

Name of this pathway: Phenylalanine metabolism - Levilactobacillus namurensis
KEGG pathway lna00360
Class: Metabolism > Amino acid metabolism
